Pathway: Riboflavin metabolism - Harpia harpyja (harpy eagle)
KEGG pathway hhar00740
Organism: Harpia harpyja (harpy eagle) (Eukaryotes > Animals > Birds > Accipitriformes)
Derived from the reference map by orthology, which does not show that the pathway is active here.
Only part of this genome's gene assignments is listed here.
Class: Metabolism > Metabolism of cofactors and vitamins

[Reactions]
  Riboflavin => FMN. ATP + Riboflavin <=> ADP + FMN (R00549, EC 2.7.1.26). Catalysed by riboflavin kinase: RFK (128137387).
  FMN => FAD. ATP + FMN <=> Diphosphate + FAD (R00161, EC 2.7.7.2). Catalysed by FAD synthetase: FLAD1 (128146373).
  FMN => Riboflavin. FMN + H2O <=> Riboflavin + Orthophosphate (R00548, EC 3.1.3.2). Catalysed by tartrate-resistant acid phosphatase type 5: ACP5 (128147000); lysosomal acid phosphatase: ACP2 (128139513).
  Riboflavin => Reduced riboflavin. Reduced riboflavin + NADP+ <=> Riboflavin + NADPH + H+ (R05707, EC 1.5.1.30). Catalysed by biliverdin reductase / flavin reductase: BLVRB (128138135).
  FAD => FMN. FAD + H2O <=> AMP + FMN (R00160, EC 3.6.1.9). Catalysed by ectonucleotide pyrophosphatase/phosphodiesterase family member 1/3: ENPP3 (128140504), ENPP1 (128140506).
  FAD => FADH2. FAD + NADPH + H+ <=> FADH2 + NADP+ (R09520, EC 1.5.1.30). Catalysed by biliverdin reductase / flavin reductase: BLVRB.
